EMBL GEMs Youngiibacter fragilis 232 1: Glycolysis / Gluconeogenesis
Organism: Youngiibacter fragilis 232 1
21 reactions and 35 genes.
The model file names no subsystems; reactions are grouped by the subsystem or pathway that their identifiers have in BiGG, VMH, KEGG or MetaCyc, so a group may be only a fragment of its pathway.

- D-Glycerate 2-phosphate <=> H2O + Phosphoenolpyruvate in the cytosol. Enolase (EC 4.2.1.11), encoded by WP_023389112.1.
- ADP + H+ + Phosphoenolpyruvate => ATP + Pyruvate in the cytosol. Pyruvate kinase (EC 2.7.1.40), encoded by WP_023387148.1.
- L-Lactate + NAD+ <=> H+ + NADH + Pyruvate in the cytosol. L-lactate dehydrogenase (EC 1.1.1.27), encoded by WP_023384967.1.
- NAD+ + Dihydrolipolprotein => H+ + NADH + Lipoylprotein in the cytosol. Glycine-cleavage complex (EC 1.8.1.4), encoded by WP_023388216.1 or (WP_023388022.1 and WP_023388024.1 and WP_023388216.1 and WP_040907478.1).
- D-Glycerate 2-phosphate <=> 3-Phospho-D-glycerate in the cytosol. Phosphoglycerate mutase (EC 5.4.2.12), encoded by WP_023386342.1 or WP_023389111.1 or WP_082447505.1 or WP_082447689.1.
- 3-Phospho-D-glycerate + ATP <=> 3-Phospho-D-glyceroyl phosphate + ADP in the cytosol. Phosphoglycerate kinase (EC 2.7.2.3), encoded by WP_023385654.1 or WP_023389109.1.
- Glyceraldehyde 3-phosphate + NAD+ + Phosphate <=> 3-Phospho-D-glyceroyl phosphate + H+ + NADH in the cytosol. Glyceraldehyde-3-phosphate dehydrogenase (EC 1.2.1.59), encoded by WP_040907432.1.
- D-Fructose 6-phosphate <=> Dihydroxyacetone + Glyceraldehyde 3-phosphate in the cytosol. Fructose 6-phosphate aldolase (EC 4.1.2), encoded by WP_052011782.1.
- D-Fructose 1,6-bisphosphate <=> Dihydroxyacetone phosphate + Glyceraldehyde 3-phosphate in the cytosol. Fructose-bisphosphate aldolase (EC 4.1.2.13), encoded by WP_023387377.1 or WP_023388755.1 or WP_040906396.1.
- Dihydroxyacetone phosphate <=> Glyceraldehyde 3-phosphate in the cytosol. Triose-phosphate isomerase (EC 5.3.1.1), encoded by WP_023385654.1 or WP_023389110.1.
- D-Fructose 1,6-bisphosphate + H2O => D-Fructose 6-phosphate + Phosphate in the cytosol. Fructose-bisphosphatase (EC 3.1.3.11), encoded by WP_082447698.1.
- ATP + D-Fructose 6-phosphate => ADP + D-Fructose 1,6-bisphosphate + H+ in the cytosol. Phosphofructokinase (EC 2.7.1.11), encoded by WP_023384853.1 or WP_023386460.1 or WP_023387149.1.
- D-Fructose 6-phosphate + Diphosphate => D-Fructose 1,6-bisphosphate + H+ + Phosphate in the cytosol. Phosphofructokinase (ppi-dependent (EC 2.7.1.90), encoded by WP_023385144.1.
- D-Glucose 6-phosphate <=> D-Fructose 6-phosphate in the cytosol. Glucose-6-phosphate isomerase (EC 5.3.1.9), encoded by WP_023386171.1.
- D-Glucose 6-phosphate + H2O => D-Glucose + Phosphate in the cytosol. Glucose-6-phosphate phosphatase (EC 3.1.3.9), encoded by WP_023386147.1.
- ATP + D-Glucose => ADP + D-Glucose 6-phosphate + H+ in the cytosol. Hexokinase (D-glucose:ATP) (EC 2.7.1.2), encoded by WP_023384049.1 or WP_023384081.1.
- Glycogen => Branching glycogen in the cytosol. 1,4-alpha-glucan branching enzyme (glycogen -> bglycogen) (EC 2.4.1.18), encoded by WP_040907183.1.
- Branching glycogen + Phosphate => D-Glucose 1-phosphate in the cytosol. Glycogen phosphorylase (EC 2.4.1.1), encoded by WP_023388784.1.
- ATP + D-Glucose 1-phosphate + H+ => ADPglucose + Diphosphate in the cytosol. Glucose-1-phosphate adenylyltransferase (EC 2.7.7.27), encoded by WP_023385538.1 or WP_082447626.1.
- ADPglucose => ADP + Glycogen + H+ in the cytosol. Glycogen synthase (ADPGlc) (EC 2.4.1.21), encoded by WP_023385536.1 or WP_023386487.1.
- Glycogen + Phosphate => D-Glucose 1-phosphate in the cytosol. Glycogen phosphorylase, encoded by WP_023385533.1 or WP_023388784.1 or WP_040907183.1.